Multi-process regulation > Rop-GTPase regulatory system > RopGEF guanine nucleotide exchange factor activities > exchange factor (PRONE)
Tripterygium wilfordii, MapMan bin assignment (PLAZA 5.0)

Identifier: 27.4.3.1
Parent bin: Multi-process regulation > Rop-GTPase regulatory system > RopGEF guanine nucleotide exchange factor activities

Genes assigned to this bin (14):
TWI75G0285 TWI73G1104 TWI79G0208 TWI12G0211 TWI59G0717 TWI53G1458 TWI36G0545 TWI60G0393 TWI14G0819 TWI32G1347 TWI34G1054 TWI75G0305 TWI53G1545 TWI34G0905
